Organism: Phaeovibrio sulfidiphilus. Proteins placed by automatic annotation (unreviewed entries).

Sub-pathway: (S)-tetrahydrodipicolinate from L-aspartate
Step 1 of 4: aspartate kinase (EC 2.7.2.4). Genes: IHV25_04720 (A0A8J7CDE6)
  L-aspartate + ATP = 4-phospho-L-aspartate + ADP [RHEA:23776]
Step 2 of 4: aspartate-semialdehyde dehydrogenase (EC 1.2.1.11). Genes: asd (IHV25_10005, A0A8J6Z1C6)
  L-aspartate 4-semialdehyde + phosphate + NADP(+) = 4-phospho-L-aspartate + NADPH + H(+) [RHEA:24284]
Step 3 of 4: 4-hydroxy-tetrahydrodipicolinate synthase (EC 4.3.3.7). Genes: dapA (IHV25_00505, A0A8J6YH16)
  L-aspartate 4-semialdehyde + pyruvate = (2S,4S)-4-hydroxy-2,3,4,5-tetrahydrodipicolinate + H2O + H(+) [RHEA:34171]
Step 4 of 4: 4-hydroxy-tetrahydrodipicolinate reductase (EC 1.17.1.8). Genes: dapB (IHV25_09110, A0A8J7CEW8)
  (S)-2,3,4,5-tetrahydrodipicolinate + NADP(+) + H2O = (2S,4S)-4-hydroxy-2,3,4,5-tetrahydrodipicolinate + NADPH + H(+) [RHEA:35331]
  (S)-2,3,4,5-tetrahydrodipicolinate + NAD(+) + H2O = (2S,4S)-4-hydroxy-2,3,4,5-tetrahydrodipicolinate + NADH + H(+) [RHEA:35323]

Sub-pathway: LL-2,6-diaminopimelate from (S)-tetrahydrodipicolinate (succinylase route)
Step 1 of 3: 2,3,4,5-tetrahydropyridine-2,6-dicarboxylate N-succinyltransferase (EC 2.3.1.117). Genes: dapD (IHV25_01875, A0A8J6YKZ1)
  (S)-2,3,4,5-tetrahydrodipicolinate + succinyl-CoA + H2O = (S)-2-succinylamino-6-oxoheptanedioate + CoA [RHEA:17325]
Step 3 of 3: succinyl-diaminopimelate desuccinylase (EC 3.5.1.18). Genes: dapE (IHV25_01880, A0A8J6YU11)
  N-succinyl-(2S,6S)-2,6-diaminopimelate + H2O = (2S,6S)-2,6-diaminopimelate + succinate [RHEA:22608]

Sub-pathway: DL-2,6-diaminopimelate from LL-2,6-diaminopimelate
Step 1 of 1: diaminopimelate epimerase (EC 5.1.1.7). Genes: dapF (IHV25_05815, A0A8J6YZ17)
  (2S,6S)-2,6-diaminopimelate = meso-2,6-diaminopimelate [RHEA:15393]

Sub-pathway: L-lysine from DL-2,6-diaminopimelate
Step 1 of 1: diaminopimelate decarboxylase (EC 4.1.1.20). Genes: lysA (IHV25_05580, A0A8J6YIX2)
  meso-2,6-diaminopimelate + H(+) = L-lysine + CO2 [RHEA:15101]

Pathway: L-lysine biosynthesis via DAP pathway (amino-acid biosynthesis) in Phaeovibrio sulfidiphilus.
